Organism: Vitis vinifera
Source: PlantRegMap (part 1 of 2)
Method: promoter scan with the factor's binding motif, no further support

Genes with the motif in their promoter (1723):
GSVIVG01000001001, GSVIVG01000009001, GSVIVG01000040001, GSVIVG01000065001, GSVIVG01000066001, GSVIVG01000086001, GSVIVG01000091001, GSVIVG01000108001, GSVIVG01000109001, GSVIVG01000117001, GSVIVG01000118001, GSVIVG01000126001, GSVIVG01000131001, GSVIVG01000144001, GSVIVG01000162001, GSVIVG01000171001, GSVIVG01000186001, GSVIVG01000191001, GSVIVG01000192001, GSVIVG01000216001, GSVIVG01000237001, GSVIVG01000252001, GSVIVG01000259001, GSVIVG01000309001, GSVIVG01000383001,
GSVIVG01000386001, GSVIVG01000399001, GSVIVG01000415001, GSVIVG01000448001, GSVIVG01000516001, GSVIVG01000559001, GSVIVG01000570001, GSVIVG01000596001, GSVIVG01000620001, GSVIVG01000720001, GSVIVG01000724001, GSVIVG01000731001, GSVIVG01000764001, GSVIVG01000771001, GSVIVG01000871001, GSVIVG01000917001, GSVIVG01000919001, GSVIVG01000932001, GSVIVG01000960001, GSVIVG01000967001, GSVIVG01000973001, GSVIVG01000982001, GSVIVG01001003001, GSVIVG01001052001, GSVIVG01001056001,
GSVIVG01001059001, GSVIVG01001070001, GSVIVG01001091001, GSVIVG01001092001, GSVIVG01001158001, GSVIVG01001160001, GSVIVG01001168001, GSVIVG01001170001, GSVIVG01001191001, GSVIVG01001202001, GSVIVG01001205001, GSVIVG01001279001, GSVIVG01001282001, GSVIVG01001284001, GSVIVG01001287001, GSVIVG01001292001, GSVIVG01001293001, GSVIVG01001367001, GSVIVG01001419001, GSVIVG01001439001, GSVIVG01001473001, GSVIVG01001486001, GSVIVG01001564001, GSVIVG01001658001, GSVIVG01001692001,
GSVIVG01001693001, GSVIVG01001709001, GSVIVG01001809001, GSVIVG01001843001, GSVIVG01001847001, GSVIVG01001853001, GSVIVG01001930001, GSVIVG01001935001, GSVIVG01001941001, GSVIVG01001979001, GSVIVG01001980001, GSVIVG01001983001, GSVIVG01002054001, GSVIVG01002058001, GSVIVG01002124001, GSVIVG01002189001, GSVIVG01002271001, GSVIVG01002468001, GSVIVG01002490001, GSVIVG01002581001, GSVIVG01002654001, GSVIVG01002667001, GSVIVG01002722001, GSVIVG01002725001, GSVIVG01002813001,
GSVIVG01002937001, GSVIVG01003093001, GSVIVG01003094001, GSVIVG01003136001, GSVIVG01003140001, GSVIVG01003148001, GSVIVG01003169001, GSVIVG01003188001, GSVIVG01003193001, GSVIVG01003209001, GSVIVG01003267001, GSVIVG01003322001, GSVIVG01003328001, GSVIVG01003349001, GSVIVG01003381001, GSVIVG01003416001, GSVIVG01003421001, GSVIVG01003424001, GSVIVG01003427001, GSVIVG01003495001, GSVIVG01003502001, GSVIVG01003545001, GSVIVG01003551001, GSVIVG01003570001, GSVIVG01003603001,
GSVIVG01003606001, GSVIVG01003608001, GSVIVG01003660001, GSVIVG01003666001, GSVIVG01003677001, GSVIVG01003715001, GSVIVG01003733001, GSVIVG01003753001, GSVIVG01003781001, GSVIVG01003799001, GSVIVG01003814001, GSVIVG01003836001, GSVIVG01003875001, GSVIVG01003897001, GSVIVG01003912001, GSVIVG01003926001, GSVIVG01003939001, GSVIVG01003986001, GSVIVG01003988001, GSVIVG01004080001, GSVIVG01004085001, GSVIVG01004104001, GSVIVG01004116001, GSVIVG01004312001, GSVIVG01004324001,
GSVIVG01004328001, GSVIVG01004351001, GSVIVG01004373001, GSVIVG01004457001, GSVIVG01004516001, GSVIVG01004564001, GSVIVG01004648001, GSVIVG01004715001, GSVIVG01004733001, GSVIVG01004747001, GSVIVG01004787001, GSVIVG01004788001, GSVIVG01004798001, GSVIVG01004808001, GSVIVG01004810001, GSVIVG01004836001, GSVIVG01004837001, GSVIVG01004867001, GSVIVG01004884001, GSVIVG01004940001, GSVIVG01004945001, GSVIVG01004951001, GSVIVG01004958001, GSVIVG01004959001, GSVIVG01004962001,
GSVIVG01004963001, GSVIVG01004964001, GSVIVG01004967001, GSVIVG01004979001, GSVIVG01005147001, GSVIVG01005154001, GSVIVG01005202001, GSVIVG01005203001, GSVIVG01005210001, GSVIVG01005219001, GSVIVG01005227001, GSVIVG01005278001, GSVIVG01005303001, GSVIVG01005382001, GSVIVG01005412001, GSVIVG01005416001, GSVIVG01005677001, GSVIVG01005747001, GSVIVG01005756001, GSVIVG01005814001, GSVIVG01005840001, GSVIVG01005871001, GSVIVG01005877001, GSVIVG01005878001, GSVIVG01006044001,
GSVIVG01006061001, GSVIVG01006068001, GSVIVG01006086001, GSVIVG01006111001, GSVIVG01006121001, GSVIVG01006148001, GSVIVG01006203001, GSVIVG01006204001, GSVIVG01006215001, GSVIVG01006231001, GSVIVG01006246001, GSVIVG01006270001, GSVIVG01006276001, GSVIVG01006328001, GSVIVG01006444001, GSVIVG01006472001, GSVIVG01006485001, GSVIVG01006541001, GSVIVG01006626001, GSVIVG01006682001, GSVIVG01006689001, GSVIVG01006711001, GSVIVG01006766001, GSVIVG01006770001, GSVIVG01006786001,
GSVIVG01006794001, GSVIVG01006796001, GSVIVG01006978001, GSVIVG01007043001, GSVIVG01007063001, GSVIVG01007119001, GSVIVG01007122001, GSVIVG01007152001, GSVIVG01007214001, GSVIVG01007239001, GSVIVG01007271001, GSVIVG01007375001, GSVIVG01007403001, GSVIVG01007446001, GSVIVG01007522001, GSVIVG01007540001, GSVIVG01007544001, GSVIVG01007574001, GSVIVG01007583001, GSVIVG01007619001, GSVIVG01007659001, GSVIVG01007683001, GSVIVG01007723001, GSVIVG01007798001, GSVIVG01007806001,
GSVIVG01007821001, GSVIVG01007847001, GSVIVG01007852001, GSVIVG01007853001, GSVIVG01007866001, GSVIVG01007898001, GSVIVG01007908001, GSVIVG01007963001, GSVIVG01007964001, GSVIVG01007978001, GSVIVG01007990001, GSVIVG01008017001, GSVIVG01008036001, GSVIVG01008057001, GSVIVG01008058001, GSVIVG01008069001, GSVIVG01008104001, GSVIVG01008116001, GSVIVG01008132001, GSVIVG01008167001, GSVIVG01008242001, GSVIVG01008256001, GSVIVG01008264001, GSVIVG01008265001, GSVIVG01008277001,
GSVIVG01008282001, GSVIVG01008301001, GSVIVG01008306001, GSVIVG01008311001, GSVIVG01008319001, GSVIVG01008346001, GSVIVG01008349001, GSVIVG01008363001, GSVIVG01008385001, GSVIVG01008407001, GSVIVG01008408001, GSVIVG01008420001, GSVIVG01008461001, GSVIVG01008470001, GSVIVG01008476001, GSVIVG01008491001, GSVIVG01008510001, GSVIVG01008529001, GSVIVG01008535001, GSVIVG01008550001, GSVIVG01008552001, GSVIVG01008590001, GSVIVG01008591001, GSVIVG01008603001, GSVIVG01008605001,
GSVIVG01008623001, GSVIVG01008639001, GSVIVG01008641001, GSVIVG01008665001, GSVIVG01008676001, GSVIVG01008683001, GSVIVG01008685001, GSVIVG01008696001, GSVIVG01008733001, GSVIVG01008734001, GSVIVG01008745001, GSVIVG01008756001, GSVIVG01008789001, GSVIVG01008797001, GSVIVG01008807001, GSVIVG01008834001, GSVIVG01008835001, GSVIVG01008839001, GSVIVG01008843001, GSVIVG01008850001, GSVIVG01008872001, GSVIVG01008932001, GSVIVG01008945001, GSVIVG01008997001, GSVIVG01009001001,
GSVIVG01009002001, GSVIVG01009021001, GSVIVG01009037001, GSVIVG01009072001, GSVIVG01009084001, GSVIVG01009103001, GSVIVG01009117001, GSVIVG01009147001, GSVIVG01009156001, GSVIVG01009160001, GSVIVG01009177001, GSVIVG01009181001, GSVIVG01009184001, GSVIVG01009186001, GSVIVG01009192001, GSVIVG01009197001, GSVIVG01009221001, GSVIVG01009240001, GSVIVG01009245001, GSVIVG01009250001, GSVIVG01009279001, GSVIVG01009297001, GSVIVG01009313001, GSVIVG01009316001, GSVIVG01009341001,
GSVIVG01009382001, GSVIVG01009399001, GSVIVG01009409001, GSVIVG01009428001, GSVIVG01009465001, GSVIVG01009485001, GSVIVG01009490001, GSVIVG01009519001, GSVIVG01009528001, GSVIVG01009539001, GSVIVG01009556001, GSVIVG01009558001, GSVIVG01009564001, GSVIVG01009575001, GSVIVG01009580001, GSVIVG01009639001, GSVIVG01009640001, GSVIVG01009659001, GSVIVG01009680001, GSVIVG01009688001, GSVIVG01009695001, GSVIVG01009704001, GSVIVG01009709001, GSVIVG01009712001, GSVIVG01009719001,
GSVIVG01009720001, GSVIVG01009728001, GSVIVG01009739001, GSVIVG01009747001, GSVIVG01009751001, GSVIVG01009754001, GSVIVG01009805001, GSVIVG01009828001, GSVIVG01009831001, GSVIVG01009861001, GSVIVG01009871001, GSVIVG01009877001, GSVIVG01009889001, GSVIVG01009893001, GSVIVG01009894001, GSVIVG01009896001, GSVIVG01009943001, GSVIVG01009951001, GSVIVG01009954001, GSVIVG01009972001, GSVIVG01010027001, GSVIVG01010108001, GSVIVG01010118001, GSVIVG01010122001, GSVIVG01010210001,
GSVIVG01010278001, GSVIVG01010307001, GSVIVG01010343001, GSVIVG01010358001, GSVIVG01010378001, GSVIVG01010379001, GSVIVG01010470001, GSVIVG01010487001, GSVIVG01010488001, GSVIVG01010498001, GSVIVG01010505001, GSVIVG01010521001, GSVIVG01010525001, GSVIVG01010593001, GSVIVG01010594001, GSVIVG01010599001, GSVIVG01010604001, GSVIVG01010619001, GSVIVG01010647001, GSVIVG01010735001, GSVIVG01010752001, GSVIVG01010764001, GSVIVG01010767001, GSVIVG01010771001, GSVIVG01010995001,
GSVIVG01011002001, GSVIVG01011008001, GSVIVG01011038001, GSVIVG01011052001, GSVIVG01011065001, GSVIVG01011073001, GSVIVG01011084001, GSVIVG01011100001, GSVIVG01011117001, GSVIVG01011160001, GSVIVG01011217001, GSVIVG01011251001, GSVIVG01011279001, GSVIVG01011306001, GSVIVG01011320001, GSVIVG01011324001, GSVIVG01011361001, GSVIVG01011393001, GSVIVG01011402001, GSVIVG01011438001, GSVIVG01011442001, GSVIVG01011444001, GSVIVG01011459001, GSVIVG01011468001, GSVIVG01011475001,
GSVIVG01011478001, GSVIVG01011482001, GSVIVG01011561001, GSVIVG01011573001, GSVIVG01011605001, GSVIVG01011606001, GSVIVG01011615001, GSVIVG01011620001, GSVIVG01011622001, GSVIVG01011629001, GSVIVG01011646001, GSVIVG01011660001, GSVIVG01011673001, GSVIVG01011690001, GSVIVG01011692001, GSVIVG01011694001, GSVIVG01011760001, GSVIVG01011767001, GSVIVG01011776001, GSVIVG01011788001, GSVIVG01011796001, GSVIVG01011808001, GSVIVG01011835001, GSVIVG01011886001, GSVIVG01011904001,
GSVIVG01011909001, GSVIVG01011926001, GSVIVG01011944001, GSVIVG01011946001, GSVIVG01011955001, GSVIVG01011978001, GSVIVG01012018001, GSVIVG01012022001, GSVIVG01012030001, GSVIVG01012055001, GSVIVG01012117001, GSVIVG01012120001, GSVIVG01012124001, GSVIVG01012148001, GSVIVG01012160001, GSVIVG01012163001, GSVIVG01012213001, GSVIVG01012217001, GSVIVG01012223001, GSVIVG01012261001, GSVIVG01012376001, GSVIVG01012401001, GSVIVG01012432001, GSVIVG01012452001, GSVIVG01012536001,
GSVIVG01012539001, GSVIVG01012562001, GSVIVG01012569001, GSVIVG01012570001, GSVIVG01012613001, GSVIVG01012622001, GSVIVG01012625001, GSVIVG01012626001, GSVIVG01012658001, GSVIVG01012661001, GSVIVG01012686001, GSVIVG01012737001, GSVIVG01012739001, GSVIVG01012741001, GSVIVG01012766001, GSVIVG01012808001, GSVIVG01012827001, GSVIVG01012853001, GSVIVG01012939001, GSVIVG01012957001, GSVIVG01012980001, GSVIVG01013045001, GSVIVG01013056001, GSVIVG01013057001, GSVIVG01013058001,
GSVIVG01013073001, GSVIVG01013086001, GSVIVG01013113001, GSVIVG01013124001, GSVIVG01013125001, GSVIVG01013133001, GSVIVG01013143001, GSVIVG01013146001, GSVIVG01013151001, GSVIVG01013201001, GSVIVG01013217001, GSVIVG01013266001, GSVIVG01013339001, GSVIVG01013340001, GSVIVG01013353001, GSVIVG01013362001, GSVIVG01013363001, GSVIVG01013378001, GSVIVG01013379001, GSVIVG01013395001, GSVIVG01013398001, GSVIVG01013402001, GSVIVG01013467001, GSVIVG01013482001, GSVIVG01013532001,
GSVIVG01013544001, GSVIVG01013566001, GSVIVG01013593001, GSVIVG01013632001, GSVIVG01013653001, GSVIVG01013666001, GSVIVG01013697001, GSVIVG01013702001, GSVIVG01013841001, GSVIVG01013847001, GSVIVG01013850001, GSVIVG01013855001, GSVIVG01013898001, GSVIVG01013920001, GSVIVG01013935001, GSVIVG01014013001, GSVIVG01014053001, GSVIVG01014139001, GSVIVG01014140001, GSVIVG01014187001, GSVIVG01014217001, GSVIVG01014227001, GSVIVG01014235001, GSVIVG01014240001, GSVIVG01014243001,
GSVIVG01014245001, GSVIVG01014284001, GSVIVG01014304001, GSVIVG01014320001, GSVIVG01014343001, GSVIVG01014349001, GSVIVG01014357001, GSVIVG01014378001, GSVIVG01014385001, GSVIVG01014386001, GSVIVG01014408001, GSVIVG01014416001, GSVIVG01014488001, GSVIVG01014553001, GSVIVG01014580001, GSVIVG01014615001, GSVIVG01014647001, GSVIVG01014650001, GSVIVG01014666001, GSVIVG01014673001, GSVIVG01014675001, GSVIVG01014680001, GSVIVG01014685001, GSVIVG01014701001, GSVIVG01014747001,
GSVIVG01014778001, GSVIVG01014785001, GSVIVG01014799001, GSVIVG01014800001, GSVIVG01014841001, GSVIVG01015023001, GSVIVG01015048001, GSVIVG01015067001, GSVIVG01015082001, GSVIVG01015093001, GSVIVG01015118001, GSVIVG01015125001, GSVIVG01015139001, GSVIVG01015140001, GSVIVG01015152001, GSVIVG01015162001, GSVIVG01015164001, GSVIVG01015197001, GSVIVG01015248001, GSVIVG01015288001, GSVIVG01015292001, GSVIVG01015293001, GSVIVG01015301001, GSVIVG01015322001, GSVIVG01015330001,
GSVIVG01015342001, GSVIVG01015356001, GSVIVG01015363001, GSVIVG01015407001, GSVIVG01015456001, GSVIVG01015488001, GSVIVG01015500001, GSVIVG01015541001, GSVIVG01015544001, GSVIVG01015546001, GSVIVG01015556001, GSVIVG01015559001, GSVIVG01015577001, GSVIVG01015589001, GSVIVG01015590001, GSVIVG01015594001, GSVIVG01015601001, GSVIVG01015633001, GSVIVG01015652001, GSVIVG01015672001, GSVIVG01015681001, GSVIVG01015722001, GSVIVG01015767001, GSVIVG01015769001, GSVIVG01015772001,
GSVIVG01015781001, GSVIVG01015789001, GSVIVG01015811001, GSVIVG01015813001, GSVIVG01015826001, GSVIVG01015867001, GSVIVG01015880001, GSVIVG01015884001, GSVIVG01016101001, GSVIVG01016122001, GSVIVG01016130001, GSVIVG01016131001, GSVIVG01016164001, GSVIVG01016189001, GSVIVG01016193001, GSVIVG01016199001, GSVIVG01016242001, GSVIVG01016245001, GSVIVG01016248001, GSVIVG01016276001, GSVIVG01016293001, GSVIVG01016312001, GSVIVG01016313001, GSVIVG01016335001, GSVIVG01016337001,
GSVIVG01016348001, GSVIVG01016351001, GSVIVG01016352001, GSVIVG01016360001, GSVIVG01016366001, GSVIVG01016375001, GSVIVG01016390001, GSVIVG01016399001, GSVIVG01016467001, GSVIVG01016475001, GSVIVG01016477001, GSVIVG01016492001, GSVIVG01016497001, GSVIVG01016498001, GSVIVG01016553001, GSVIVG01016556001, GSVIVG01016560001, GSVIVG01016564001, GSVIVG01016599001, GSVIVG01016604001, GSVIVG01016617001, GSVIVG01016621001, GSVIVG01016648001, GSVIVG01016666001, GSVIVG01016667001,
GSVIVG01016696001, GSVIVG01016702001, GSVIVG01016713001, GSVIVG01016714001, GSVIVG01016722001, GSVIVG01016740001, GSVIVG01016742001, GSVIVG01016752001, GSVIVG01016766001, GSVIVG01016767001, GSVIVG01016790001, GSVIVG01016814001, GSVIVG01016815001, GSVIVG01016826001, GSVIVG01016837001, GSVIVG01016889001, GSVIVG01016901001, GSVIVG01016904001, GSVIVG01016951001, GSVIVG01016956001, GSVIVG01016996001, GSVIVG01016997001, GSVIVG01017098001, GSVIVG01017099001, GSVIVG01017117001,
GSVIVG01017134001, GSVIVG01017142001, GSVIVG01017143001, GSVIVG01017144001, GSVIVG01017167001, GSVIVG01017204001, GSVIVG01017206001, GSVIVG01017207001, GSVIVG01017246001, GSVIVG01017251001, GSVIVG01017284001, GSVIVG01017291001, GSVIVG01017294001, GSVIVG01017298001, GSVIVG01017301001, GSVIVG01017341001, GSVIVG01017376001, GSVIVG01017556001, GSVIVG01017582001, GSVIVG01017593001, GSVIVG01017604001, GSVIVG01017623001, GSVIVG01017675001, GSVIVG01017686001, GSVIVG01017691001,
GSVIVG01017711001, GSVIVG01017714001, GSVIVG01017727001, GSVIVG01017730001, GSVIVG01017745001, GSVIVG01017758001, GSVIVG01017761001, GSVIVG01017762001, GSVIVG01017763001, GSVIVG01017789001, GSVIVG01017805001, GSVIVG01017825001, GSVIVG01017838001, GSVIVG01017847001, GSVIVG01017849001, GSVIVG01017862001, GSVIVG01017877001, GSVIVG01017902001, GSVIVG01017914001, GSVIVG01017920001, GSVIVG01017944001, GSVIVG01018003001, GSVIVG01018037001, GSVIVG01018038001, GSVIVG01018079001,
GSVIVG01018119001, GSVIVG01018162001, GSVIVG01018165001, GSVIVG01018184001, GSVIVG01018186001, GSVIVG01018192001, GSVIVG01018194001, GSVIVG01018206001, GSVIVG01018278001, GSVIVG01018296001, GSVIVG01018305001, GSVIVG01018306001, GSVIVG01018334001, GSVIVG01018341001, GSVIVG01018455001, GSVIVG01018462001, GSVIVG01018464001, GSVIVG01018495001, GSVIVG01018516001, GSVIVG01018553001, GSVIVG01018566001, GSVIVG01018572001, GSVIVG01018604001, GSVIVG01018619001, GSVIVG01018724001,
GSVIVG01018735001, GSVIVG01018739001, GSVIVG01018740001, GSVIVG01018742001, GSVIVG01018743001, GSVIVG01018773001, GSVIVG01018793001, GSVIVG01018803001, GSVIVG01018810001, GSVIVG01018818001, GSVIVG01018845001, GSVIVG01018862001, GSVIVG01018890001, GSVIVG01018920001, GSVIVG01018936001, GSVIVG01018940001, GSVIVG01018950001, GSVIVG01018992001, GSVIVG01019000001, GSVIVG01019058001, GSVIVG01019077001, GSVIVG01019222001, GSVIVG01019252001, GSVIVG01019272001, GSVIVG01019311001,
GSVIVG01019393001, GSVIVG01019399001, GSVIVG01019407001, GSVIVG01019409001, GSVIVG01019423001, GSVIVG01019426001, GSVIVG01019427001, GSVIVG01019435001, GSVIVG01019439001, GSVIVG01019440001, GSVIVG01019445001, GSVIVG01019447001, GSVIVG01019453001, GSVIVG01019461001, GSVIVG01019491001, GSVIVG01019514001, GSVIVG01019518001, GSVIVG01019525001, GSVIVG01019565001, GSVIVG01019566001, GSVIVG01019611001, GSVIVG01019629001, GSVIVG01019635001, GSVIVG01019648001, GSVIVG01019653001,
GSVIVG01019667001, GSVIVG01019680001, GSVIVG01019698001, GSVIVG01019718001, GSVIVG01019756001, GSVIVG01019771001, GSVIVG01019778001, GSVIVG01019804001, GSVIVG01019821001, GSVIVG01019835001, GSVIVG01019836001, GSVIVG01019840001, GSVIVG01019870001, GSVIVG01019914001, GSVIVG01019915001, GSVIVG01019922001, GSVIVG01019925001, GSVIVG01019931001, GSVIVG01019976001, GSVIVG01019980001, GSVIVG01019982001, GSVIVG01019993001, GSVIVG01020011001, GSVIVG01020088001, GSVIVG01020091001

Regulon: GSVIVG01028315001 targets
